Target: Zfp326
Organism: Rattus norvegicus (translated from human by orthology)
Identifier: A0A096MKE5

Regulation collected from pathway and interaction resources:
- Foxp3 regulates transcription of Zfp326 [HTRIdb; PMID 20554955]
- Trim28 (Transcription intermediary factor 1-beta) regulates transcription of Zfp326 [PAZAR; PMID 17542650]